# Fatty acid biosynthesis - Corynebacterium fournieri
KEGG pathway cfou00061
Organism: Corynebacterium fournieri (Prokaryotes > Bacteria > Actinomycetota > Corynebacterium)
Genes are placed on KEGG's reference pathway by orthology. The organism may not use every step.
Class: Metabolism > Lipid metabolism

[Reactions]
  Acetyl-CoA <=> Malonyl-CoA. ATP + Acetyl-CoA + HCO3- <=> ADP + Orthophosphate + Malonyl-CoA (R00742, EC 6.4.1.2). Catalysed by acetyl-CoA carboxylase, biotin carboxylase subunit: accC1 (CFOUR_02915); acetyl-CoA carboxylase biotin carboxyl carrier protein: accB (CFOUR_02910); acetyl-CoA/propionyl-CoA/long-chain acyl-CoA carboxylase, biotin carboxylase, biotin carboxyl carrier protein: accA1 (CFOUR_02370), accC2 (CFOUR_03530).
  Hexadecanoic acid => Palmitoyl-CoA. ATP + Hexadecanoic acid + CoA <=> AMP + Palmitoyl-CoA + Diphosphate (R01280, EC 6.2.1.3). Catalysed by long-chain-fatty-acid---CoA ligase: fadD1 (CFOUR_01035), fadD2 (CFOUR_01040), CFOUR_08395.
  Long-chain fatty acid => Long-chain acyl-CoA. ATP + Long-chain fatty acid + CoA <=> AMP + Diphosphate + Long-chain acyl-CoA (R00390, EC 6.2.1.3). Catalysed by long-chain-fatty-acid---CoA ligase: fadD1, fadD2, CFOUR_08395.

[Other genes on the map]
  CFOUR_07960: acyl carrier protein [K02078]

[Modules complete in this genome]
  beta-Oxidation, acyl-CoA synthesis (M00086)
